AGORA2 Prevotella buccalis DNF00853: Starch and sucrose metabolism
Organism: Prevotella buccalis DNF00853
13 reactions and 13 genes.
Reactions are grouped by the subsystem they have in other AGORA2 strains.

reaction | equation | compartment | EC | gene rule | PMID
AMALT1: Amylomaltase (maltotriose) | Maltose + maltotriose => D-glucose + Maltotetraose | cytoplasm | 2.4.1.25 | HMPREF2137_RS03115 | -
MADGBG: beta-glucosidase (methyl-alpha-D-glucoside) | H2O + alpha-Methyl-D-glucoside <=> D-glucose + methanol | cytoplasm | 3.2.1.21 | HMPREF2137_RS11430 or HMPREF2137_RS06410 or HMPREF2137_RS10875 | -
MBDGBG: beta-glucosidase | H2O + beta-Methylglucoside <=> D-glucose + methanol | cytoplasm | 3.2.1.21 | HMPREF2137_RS11430 or HMPREF2137_RS06410 or HMPREF2137_RS10875 | -
AMALT2: Amylomaltase (maltotetraose) | Maltose + Maltotetraose => D-glucose + maltopentaose | cytoplasm | 2.4.1.25 | HMPREF2137_RS03115 | -
AMALT3: Amylomaltase (maltopentaose) | Maltose + maltopentaose => D-glucose + Maltohexaose | cytoplasm | 2.4.1.25 | HMPREF2137_RS03115 | -
AMALT4: Amylomaltase (maltohexaose) | Maltose + Maltohexaose => D-glucose + maltoheptaose | cytoplasm | 2.4.1.25 | HMPREF2137_RS03115 | -
BGLA: 1,4-beta-D-Glucan glucohydrolase | cellobiose + H2O => 2 D-glucose | cytoplasm | 3.2.1.21 | HMPREF2137_RS10875 or HMPREF2137_RS11430 or HMPREF2137_RS06410 | -
FFSD: beta-fructofuranosidase | H2O + Sucrose 6-phosphate => D-Fructose + D-Glucose 6-phosphate | cytoplasm | 3.2.1.26 | HMPREF2137_RS12080 or HMPREF2137_RS02690 or HMPREF2137_RS02685 or HMPREF2137_RS02650 | -
TRE6PS: alpha,alpha-trehalose-phosphate synthase (UDP-forming) | D-Glucose 6-phosphate + UDPglucose => H+ + alpha,alpha-Trehalose 6-phosphate + UDP | cytoplasm | 2.4.1.15 | HMPREF2137_RS04415 | -
TRE6PP: trehalose-phosphatase | H2O + alpha,alpha-Trehalose 6-phosphate => phosphate + Trehalose | cytoplasm | 3.1.3.12 | HMPREF2137_RS04415 | -
GLCP: glycogen phosphorylase | Glycogen + phosphate => D-Glucose 1-phosphate | cytoplasm | - | HMPREF2137_RS09925 | -
MALT: Alpha-Glucosidase | H2O + Maltose => 2 D-glucose | cytoplasm | 3.2.1.20 | HMPREF2137_RS04580 or HMPREF2137_RS04520 | -
MALTATr: maltose O-acetyltransferase | Acetyl-CoA + Maltose <=> Acetyl-maltose + CoA | cytoplasm | 2.3.1.79 | HMPREF2137_RS07320 | -

Genes: HMPREF2137_RS03115, HMPREF2137_RS10875, HMPREF2137_RS11430, HMPREF2137_RS06410, HMPREF2137_RS12080, HMPREF2137_RS02690, HMPREF2137_RS02685, HMPREF2137_RS02650, HMPREF2137_RS09925, HMPREF2137_RS04580, HMPREF2137_RS04520, HMPREF2137_RS07320, HMPREF2137_RS04415